RNA degradation - Antarctobacter heliothermus
KEGG pathway aht03018
Organism: Antarctobacter heliothermus (Prokaryotes > Bacteria > Alphaproteobacteria > Antarctobacter)
The steps and any description are KEGG's general ones. This genome's genes are matched to them by orthology.
Class: Genetic Information Processing > Folding, sorting and degradation

The correct processing, quality control and turnover of cellular RNA molecules are critical to many aspects in the expression of genetic information. In eukaryotes, two major pathways of mRNA decay exist and both pathways are initiated by poly(A) shortening of the mRNA. In the 5' to 3' pathway, this is followed by decapping which then permits the 5' to 3' exonucleolytic degradation of transcripts. In the 3' to 5' pathway, the exosome, a large multisubunit complex, plays a key role. The exosome exists in archaeal cells, too. In bacteria, endoribonuclease E, a key enzyme involved in RNA decay and processing, organizes a protein complex called degradosome. RNase E or R interacts with the phosphate-dependent exoribonuclease polynucleotide phosphorylase, DEAD-box helicases, and additional factors in the RNA-degrading complex.

[Genes]
- rppH (ANTHELSMS3_01415): RNA pyrophosphohydrolase [K08311; EC 3.6.1.-]
- ANTHELSMS3_02812: ribonuclease E [K08300; EC 3.1.26.12]
- eno (ANTHELSMS3_02875): phosphopyruvate hydratase [K01689; EC 4.2.1.11]
- pnp (ANTHELSMS3_02072): polyribonucleotide nucleotidyltransferase [K00962; EC 2.7.7.8]
- ANTHELSMS3_00639: ATP-dependent RNA helicase RhlE [K11927; EC 5.6.2.7]
- rnr (ANTHELSMS3_01418): ribonuclease R [K12573; EC 3.1.13.1]
- cshA (ANTHELSMS3_03236): DEAD-box ATP-dependent RNA helicase CshA [K05592; EC 5.6.2.7]
- ANTHELSMS3_01160: ATP-dependent DNA helicase RecQ [K03654; EC 5.6.2.4]
- ANTHELSMS3_01687: ATP-dependent DNA helicase RecQ [K03654; EC 5.6.2.4]
- ANTHELSMS3_01031: ATP synthase [K03628]
- rnj1 (ANTHELSMS3_03107): ribonuclease J 1 [K12574; EC 3.1.-.-]
- ANTHELSMS3_00783: molecular chaperone DnaK [K04043]
- ANTHELSMS3_01631: molecular chaperone GroEL [K04077; EC 5.6.1.7]
- ANTHELSMS3_04145: molecular chaperone GroEL [K04077; EC 5.6.1.7]
- hfq (ANTHELSMS3_02807): RNA-binding protein Hfq [K03666]
- ppk (ANTHELSMS3_04012): polyphosphate kinase [K00937; EC 2.7.4.1]
- ANTHELSMS3_03319: polyphosphate kinase 2 (PPK2) [K22468; EC 2.7.4.34]
- ANTHELSMS3_02712: polyphosphate kinase 2 (PPK2) [K22468; EC 2.7.4.34]
- cca (ANTHELSMS3_01005): CCA-adding enzyme [K00970; EC 2.7.7.19]
